Organism: Homo sapiens
Evidence: text mining, prediction, high-throughput screens or automatic expansion of pathway diagrams; not curated as such by hand

Text-mined or predicted regulation:
SMARCA1 (SWI/SNF-related matrix-associated actin-dependent regulator of chromatin subfamily A member 1) induces transcription of [this gene product] [ExTRI; PMID 14735469, 15485929]
GTF3A (Transcription factor IIIA) induces transcription of [this gene product] [ExTRI; PMID 16440314]
Transcription factors without a cited paper, each regulates transcription of [this gene product]: CEBPA, FOS, GATA2, HNF4A, STAT1 [PAZAR, DoRothEA confidence D]; CTCF [ENCODE-proximal, PAZAR, DoRothEA confidence D]; EGR1, GABPA, RAD21, SIN3A [ENCODE-proximal]; EP300, NANOG, SIX5 [ENCODE-distal]; ETS1, MYB, NFIC [RegNetwork, TRED, DoRothEA confidence D]; MAX [ENCODE-distal, ENCODE-proximal]
Phosphorylation at Ser122 by PRKAA1 [RLIMS-P; PMID 16847342, 17135357]

Target: NME1
Identifier: P15531
Protein name: Nucleoside diphosphate kinase A